Pathway: Sulfur metabolism - Acinetobacter wanghuae
KEGG pathway awg00920
Organism: Acinetobacter wanghuae (Prokaryotes > Bacteria > other Gammaproteobacteria > Acinetobacter)
Genes are placed on KEGG's reference pathway by orthology. The organism may not use every step.
Class: Metabolism > Energy metabolism

[Cysteine biosynthesis, serine => cysteine (module M00021, complete in this genome)]
Step 1: L-Serine => O-Acetyl-L-serine. L-Serine + Acetyl-CoA <=> O-Acetyl-L-serine + CoA (R00586, EC 2.3.1.30). Catalysed by serine O-acetyltransferase: cysE (GFH30_05625), GFH30_08470.
Step 2: O-Acetyl-L-serine + Hydrogen sulfide => L-Cysteine. O-Acetyl-L-serine + Hydrogen sulfide <=> L-Cysteine + Acetate (R00897, EC 2.5.1.47). Catalysed by cysteine synthase: cysK (GFH30_06710).

[Assimilatory sulfate reduction, sulfate => H2S (module M00176, partly present)]
Step 1: Sulfate <=> Adenylyl sulfate. ATP + Sulfate <=> Diphosphate + Adenylyl sulfate (R00529, EC 2.7.7.4). Catalysed by sulfate adenylyltransferase subunit 1: cysN (GFH30_03930); sulfate adenylyltransferase subunit 2: cysD (GFH30_03925).
Step 2: Adenylyl sulfate => 3'-Phosphoadenylyl sulfate. Reaction R00509. No gene is listed for this step.
Step 3: 3'-Phosphoadenylyl sulfate => Sulfite. Thioredoxin + 3'-Phosphoadenylyl sulfate <=> Thioredoxin disulfide + Sulfite + Adenosine 3',5'-bisphosphate (R02021, EC 1.8.4.8). Catalysed by phosphoadenosine phosphosulfate reductase: GFH30_03515.
Step 4: Sulfite <=> Hydrogen sulfide. Hydrogen sulfide + 3 NADP+ + 3 H2O <=> Sulfite + 3 NADPH + 3 H+ (R00858, EC 1.8.1.2). Catalysed by sulfite reductase (NADPH) flavoprotein alpha-component: GFH30_09790; sulfite reductase (NADPH) hemoprotein beta-component: GFH30_10385.

[Dimethylsulfoniopropionate (DMSP) degradation, demethylation pathway, DMSP => methanethiol (module M00990, partly present)]
Step 1: S,S-Dimethyl-beta-propiothetin => 3-(Methylthio)propanoate. Reaction R10333. No gene is listed for this step.
Step 2: 3-(Methylthio)propanoate => 3-(Methylthio)propanoyl-CoA. ATP + 3-(Methylthio)propanoate + CoA <=> AMP + Diphosphate + 3-(Methylthio)propanoyl-CoA (R10820, EC 6.2.1.44). Catalysed by 3-(methylthio)propionyl---CoA ligase: GFH30_06615, GFH30_02525.
Step 3: 3-(Methylthio)propanoyl-CoA => 3-(Methylthio)acryloyl-CoA. 3-(Methylthio)propanoyl-CoA + Acceptor <=> 3-(Methylthio)acryloyl-CoA + Reduced acceptor (R11130, EC 1.3.99.41). Catalysed by 3-(methylsulfanyl)propanoyl-CoA dehydrogenase: GFH30_02505, GFH30_11465, GFH30_02500.
Step 4: 3-(Methylthio)acryloyl-CoA => Methanethiol + Acetaldehyde. Reaction R10936. No gene is listed for this step.

[Further reactions]
3'-Phosphoadenylyl sulfate => Adenylyl sulfate. 3'-Phosphoadenylyl sulfate + H2O <=> Adenylyl sulfate + Orthophosphate (R00508, EC 3.1.3.7). Catalysed by 3'(2'), 5'-bisphosphate nucleotidase: GFH30_05830.
O-Succinyl-L-homoserine + Hydrogen sulfide => Succinate + L-Homocysteine. O-Succinyl-L-homoserine + Hydrogen sulfide <=> L-Homocysteine + Succinate (R01288, EC 2.5.1.-). Catalysed by O-succinylhomoserine sulfhydrylase: GFH30_07085.
Thiosulfate => Sulfite. Thiosulfate + Cyanide ion <=> Sulfite + Thiocyanate (R01931, EC 2.8.1.1). Catalysed by thiosulfate/3-mercaptopyruvate sulfurtransferase: GFH30_00370, GFH30_04180.
L-Homoserine => O-Succinyl-L-homoserine. Succinyl-CoA + L-Homoserine <=> CoA + O-Succinyl-L-homoserine (R01777, EC 2.3.1.46). Catalysed by homoserine O-acetyltransferase/O-succinyltransferase: GFH30_02085.
Alkanesulfonate => Sulfite. Alkanesulfonate + Reduced FMN + Oxygen <=> Aldehyde + FMN + Sulfite + H2O (R07210, EC 1.14.14.5). Catalysed by FMN reductase: msuE (GFH30_00750); alkanesulfonate monooxygenase: ssuD (GFH30_00190), GFH30_04185.
Dimethyl sulfone => Methanesulfonic acid. Dimethyl sulfone + 2 Reduced FMN + 2 Oxygen <=> Methanesulfonic acid + Formaldehyde + 2 FMN + 2 H2O (R10203, EC 1.14.14.35). Catalysed by dimethylsulfone monooxygenase: sfnG (GFH30_00745).
Methanesulfonic acid => Sulfite. Methanesulfonic acid + Reduced FMN + Oxygen <=> FMN + Sulfite + H2O + Formaldehyde (R10206, EC 1.14.14.34, 1.14.14.5). Catalysed by FMN reductase: msuE; alkanesulfonate monooxygenase: ssuD, GFH30_04185.

[Other genes on the map]
GFH30_08775: sulfate ABC transporter substrate-binding protein [K02048]
GFH30_08780: sulfate ABC transporter substrate-binding protein [K02048]
GFH30_11860: sulfate ABC transporter substrate-binding protein [K23163]
GFH30_11865: sulfate ABC transporter substrate-binding protein [K23163]
cysT (GFH30_08790): sulfate ABC transporter permease subunit CysT [K02046]
cysW (GFH30_08795): sulfate ABC transporter permease subunit CysW [K02047]
cysA (GFH30_08800): sulfate ABC transporter ATP-binding protein [K02045; EC 7.3.2.3]
GFH30_00195: aliphatic sulfonate ABC transporter substrate-binding protein [K15553]
GFH30_00200: aliphatic sulfonate ABC transporter substrate-binding protein [K15553]
GFH30_07335: aliphatic sulfonate ABC transporter substrate-binding protein [K15553]
GFH30_12585: PhnD/SsuA/transferrin family substrate-binding protein [K15553]
ssuC (GFH30_00185): aliphatic sulfonate ABC transporter permease SsuC [K15554]
GFH30_07340: ABC transporter permease subunit [K15554]
GFH30_12575: ABC transporter permease subunit [K15554]
GFH30_12580: ABC transporter permease subunit [K15554]
GFH30_00180: ATP-binding cassette domain-containing protein [K15555; EC 7.6.2.14]
GFH30_12570: ATP-binding cassette domain-containing protein [K15555; EC 7.6.2.14]

[Modules complete in this genome]
Cysteine biosynthesis, serine => cysteine (M00021)
